Gut microbiome atlas model msp_1030: Purine metabolism
Organism: unclassified Oscillospiraceae (metagenomic species pangenome msp_1030)
53 reactions.
The model file names no subsystems; reactions are grouped by the subsystem or pathway that their identifiers have in BiGG, VMH, KEGG or MetaCyc, so a group may be only a fragment of its pathway.

- H2O + ATP → ADP + Phosphate + H+ in the cytosol. ATP phosphohydrolase (protein-secreting) (EC 3.6.1.3, 3.6.1.5, 3.6.1.8, 3.6.1.15, 3.6.3.1, 3.6.3.2, 3.6.3.3, 3.6.3.4, 3.6.3.5, 3.6.3.6, 3.6.3.7, 3.6.3.8, 3.6.3.9, 3.6.3.10, 3.6.3.11, 3.6.3.12, 3.6.3.14, 3.6.3.15, 3.6.3.16, 3.6.3.17, 3.6.3.18, 3.6.3.19, 3.6.3.20, 3.6.3.21, 3.6.3.22, 3.6.3.23, 3.6.3.24, 3.6.3.25, 3.6.3.26, 3.6.3.27, 3.6.3.28, 3.6.3.29, 3.6.3.30, 3.6.3.31, 3.6.3.32, 3.6.3.33, 3.6.3.34, 3.6.3.35, 3.6.3.36, 3.6.3.37, 3.6.3.38, 3.6.3.39, 3.6.3.40, 3.6.3.41, 3.6.3.42, 3.6.3.43, 3.6.3.44, 3.6.3.46, 3.6.3.47, 3.6.3.48, 3.6.3.49, 3.6.3.50, 3.6.3.51, 3.6.3.52, 3.6.3.53, 3.6.4.1, 3.6.4.2, 3.6.4.3, 3.6.4.4, 3.6.4.5, 3.6.4.6, 3.6.4.7, 3.6.4.8, 3.6.4.9, 3.6.4.10, 3.6.4.11, 3.6.1.-), no gene assigned.
- ATP + AMP ⇌ 2 ADP in the cytosol. ATP:AMP phosphotransferase (EC 2.7.4.3), no gene assigned.
- ATP + CO2 + NH3 ⇌ ADP + H+ + Carbamoylphosphate in the cytosol. ATP:carbamate phosphotransferase (EC 2.7.2.2), no gene assigned.
- H2O + AMP → Phosphate + H+ + Adenosine in the cytosol. Adenosine 5'-monophosphate phosphohydrolase (EC 3.1.3.5, 3.1.3.5), no gene assigned.
- ATP + Adenosine → ADP + AMP in the cytosol. ATP:adenosine 5'-phosphotransferase (EC 2.7.1.20, 2.7.1.74), no gene assigned.
- Phosphate + H+ + Adenosine ⇌ Adenine + Ribose 1-phosphate in the cytosol. Adenosine:orthophosphate ribosyltransferase (EC 2.4.2.1), no gene assigned.
- PRPP + Adenine → PPi + AMP in the cytosol. AMP:pyrophosphate phosphoribosyltransferase (EC 2.4.2.7, 2.4.2.8), no gene assigned.
- H2O + H+ + Adenine → NH3 + HYXN in the cytosol. Adenine aminohydrolase (EC 3.5.4.2), no gene assigned.
- PRPP + HYXN → PPi + IMP in the cytosol. IMP:pyrophosphate phosphoribosyltransferase (EC 2.4.2.8), no gene assigned.
- H2O + IMP → Phosphate + H+ + Inosine in the cytosol. Inosine 5'-monophosphate phosphohydrolase (EC 3.1.3.5, 3.1.3.5), no gene assigned.
- Phosphate + H+ + Inosine ⇌ HYXN + Ribose 1-phosphate in the cytosol. inosine:orthophosphate ribosyltransferase (EC 2.4.2.1, 2.4.2.15), no gene assigned.
- H2O + NAD + HYXN ⇌ NADH + H+ + XAN in the cytosol. Xanthine:NAD+ oxidoreductase (EC 1.17.1.4, 1.1.1.204), no gene assigned.
- H2O + NAD + XAN → NADH + H+ + Urate in the cytosol. xanthine:NAD+ oxidoreductase (EC 1.17.1.4, 1.1.1.204), no gene assigned.
- PRPP + XAN → PPi + XMP in the cytosol. XMP:pyrophosphate phosphoribosyltransferase (EC 2.4.2.22, 2.4.2.8), no gene assigned.
- H2O + NAD + IMP ⇌ NADH + H+ + XMP in the cytosol. IMP:NAD+ oxidoreductase (EC 1.1.1.205), no gene assigned.
- ATP + NH3 + XMP ⇌ PPi + AMP + H+ + GMP in the cytosol. Xanthosine-5'-phosphate:ammonia ligase (AMP-forming) (EC 6.3.4.1, 6.3.5.2), no gene assigned.
- ATP + GMP ⇌ ADP + GDP in the cytosol. ATP:(d)GMP phosphotransferase (EC 2.7.4.8), no gene assigned.
- H2O + GMP → Phosphate + H+ + Guanosine in the cytosol. Guanosine 5'-monophosphate phosphohydrolase (EC 3.1.3.5, 3.1.3.5), no gene assigned.
- Phosphate + H+ + Guanosine ⇌ Guanine + Ribose 1-phosphate in the cytosol. guanosine:orthophosphate ribosyltransferase (EC 2.4.2.1, 2.4.2.15), no gene assigned.
- PRPP + Guanine → PPi + GMP in the cytosol. GMP:pyrophosphate phosphoribosyltransferase (EC 2.4.2.7, 2.4.2.8, 2.4.2.22), no gene assigned.
- H2O + H+ + Guanine → NH3 + XAN in the cytosol. Guanine aminohydrolase (EC 3.5.4.3), no gene assigned.
- Phosphate + H+ + Xanthosine ⇌ XAN + Ribose 1-phosphate in the cytosol. Xanthosine:orthophosphate ribosyltransferase (EC 2.4.2.1), no gene assigned.
- Phosphate + H+ + Deoxyguanosine ⇌ Guanine + deoxyribose-1-phosphate in the cytosol. Deoxyguanosine:orthophosphate ribosyltransferase (EC 2.4.2.1, 2.4.2.4), no gene assigned.
- Phosphate + H+ + Deoxyadenosine ⇌ Adenine + deoxyribose-1-phosphate in the cytosol. Deoxyadenosine:orthophosphate ribosyltransferase (EC 2.4.2.1, 2.4.2.4), no gene assigned.
- Phosphate + H+ + Deoxyinosine ⇌ HYXN + deoxyribose-1-phosphate in the cytosol. Deoxyinosine:orthophosphate ribosyltransferase (EC 2.4.2.1, 2.4.2.4), no gene assigned.
- H2O + ATP + L-Glutamine + XMP → PPi + AMP + L-Glutamate + H+ + GMP in the cytosol. Xanthosine-5'-phosphate:L-glutamine amido-ligase (AMP-forming) (EC 6.3.5.2), no gene assigned.
- H2O + XMP → Phosphate + H+ + Xanthosine in the cytosol. Xanthosine 5'-phosphate phosphohydrolase (EC 3.1.3.5, 3.1.3.5), no gene assigned.
- H2O + IMP ⇌ FAICAR in the cytosol. IMP 1,2-hydrolase (decyclizing) (EC 3.5.4.10), no gene assigned.
- GTP + L-Aspartate + IMP ⇌ Phosphate + GDP + 2 H+ + Adenylosuccinate in the cytosol. IMP:L-aspartate ligase (GDP-forming) (EC 6.3.4.4), no gene assigned.
- Adenylosuccinate ⇌ AMP + Fumarate in the cytosol. N6-(1,2-Dicarboxyethyl)AMP AMP-lyase (EC 4.3.2.2), no gene assigned.
- SAICAR ⇌ Fumarate + AICAR in the cytosol. 1-(5'-Phosphoribosyl)-5-amino-4-(N-succinocarboxamide)-imidazole (EC 4.3.2.2), no gene assigned.
- 10-Formyltetrahydrofolate + AICAR → Tetrahydrofolate + FAICAR in the cytosol. 10-Formyltetrahydrofolate:5'-phosphoribosyl-5-amino-4- (EC 2.1.2.3), no gene assigned.
- ATP + GTP → AMP + Guanosine 5'-triphosphate,3'-diphosphate in the cytosol. ATP:GTP 3'-pyrophosphotransferase (EC 2.7.6.5), no gene assigned.
- H2O + ADPribose → AMP + ribose-5-phosphate in the cytosol. ADPribose ribophosphohydrolase (EC 3.6.1.13), no gene assigned.
- H2O + L-Glutamine + PRPP → PPi + L-Glutamate + 5-Phosphoribosylamine in the cytosol. 5-Phosphoribosylamine:pyrophosphate phosphoribosyltransferase (EC 2.4.2.14), no gene assigned.
- ATP + Glycine + 5-Phosphoribosylamine → ADP + Phosphate + H+ + GAR in the cytosol. 5-Phospho-D-ribosylamine:glycine ligase (ADP-forming) (EC 6.3.4.13), no gene assigned.
- 10-Formyltetrahydrofolate + GAR → H+ + Tetrahydrofolate + N-Formyl-GAR in the cytosol. 10-Formyltetrahydrofolate:5'-phosphoribosylglycinamide (EC 2.1.2.2), no gene assigned.
- H2O + ATP + L-Glutamine + N-Formyl-GAR → ADP + Phosphate + L-Glutamate + H+ + 5'-Phosphoribosylformylglycinamidine in the cytosol. 5'-Phosphoribosylformylglycinamide:L-glutamine amido-ligase (EC 6.3.5.3), no gene assigned.
- ATP + 5'-Phosphoribosylformylglycinamidine ⇌ ADP + Phosphate + H+ + AIR in the cytosol. 2-(Formamido)-N1-(5-phosphoribosyl)acetamidine cyclo-ligase (EC 6.3.3.1), no gene assigned.
- H2O + 2',3'-Cyclic AMP → 3'-AMP in the cytosol. 2',3'-Cyclic AMP 3'-nucleotidohydrolase (EC 3.1.4.16), no gene assigned.
- H2O + 3'-AMP → Phosphate + H+ + Adenosine in the cytosol. 3'-Adenosine monophosphate phosphohydrolase (EC 3.1.3.6), no gene assigned.
- ATP + L-Aspartate + 5'-Phosphoribosyl-4-carboxy-5-aminoimidazole → ADP + Phosphate + 2 H+ + SAICAR in the cytosol. 1-(5-Phosphoribosyl)-5-amino-4-carboxyimidazole:L-aspartate ligase (EC 6.3.2.6), no gene assigned.
- H2O + 2',3'-Cyclic GMP → Gp in the cytosol. 2',3'-Cyclic GMP 3'-nucleotidohydrolase (EC 3.1.4.16), no gene assigned.
- H2O + Gp → Phosphate + H+ + Guanosine in the cytosol. Guanosine 3'-phosphate phosphohydrolase (EC 3.1.3.6), no gene assigned.
- 5'-Phosphoribosyl-4-carboxy-5-aminoimidazole → H+ + 5-phosphoribosyl-5-carboxyaminoimidazole in the cytosol. 5-carboxyamino-1-(5-phospho-D-ribosyl)imidazole carboxymutase (EC 5.4.99.18), no gene assigned.
- GTP + trdrd → H2O + dGTP + trdox in the cytosol. Ribonucleotide reductase: GTP (EC 1.17.4.2), no gene assigned.
- Ureidoglycolate → Glyoxalate + Urea in the cytosol. (-)-Ureidoglycolate urea-lyase (EC 4.3.2.3), no gene assigned.
- Phosphoenolpyruvate + dGDP → Pyruvate + dGTP in the cytosol. dATP:pyruvate O2-phosphotransferase (EC 2.7.1.40), no gene assigned.
- ATP + Deoxyguanosine → ADP + dGMP in the cytosol. ATP:deoxyguanosine 5'-phosphotransferase (EC 2.7.1.113), no gene assigned.
- H2O + dGMP → Phosphate + H+ + Deoxyguanosine in the cytosol. 2'-Deoxyguanosine 5'-monophosphate phosphohydrolase (EC 3.1.3.5, 3.1.3.5), no gene assigned.
- ATP + dGMP ⇌ ADP + dGDP in the cytosol. ATP:(d)GMP phosphotransferase (EC 2.7.4.12, 2.7.4.8), no gene assigned.
- NADH + H+ + Oxalurate → NAD + Ureidoglycolate in the cytosol. (S)-Ureidoglycolate:NAD+ oxidoreductase (EC 1.1.1.154), no gene assigned.
- NADP + Ureidoglycolate ⇌ NADPH + H+ + Oxalurate in the cytosol. (S)-Ureidoglycolate:NADP+ oxidoreductase (EC 1.1.1.154), no gene assigned.